A KEGG organism pathway
Organism: Bacillus infantis (Prokaryotes > Bacteria > Bacilli > Bacillus)
Genes are placed on KEGG's reference pathway by orthology. The organism may not use every step.

[Reactions]
  L-Tyrosine <=> 3-(4-Hydroxyphenyl)pyruvate. L-Tyrosine + 2-Oxoglutarate <=> 3-(4-Hydroxyphenyl)pyruvate + L-Glutamate (R00734, EC 2.6.1.1, 2.6.1.9). Catalysed by aspartate aminotransferase: N288_16855; histidinol-phosphate aminotransferase: N288_11540, N288_17010.
  3-(4-Hydroxyphenyl)pyruvate => Homogentisate. 3-(4-Hydroxyphenyl)pyruvate + Oxygen <=> Homogentisate + CO2 (R02521, EC 1.13.11.27). Catalysed by 4-hydroxyphenylpyruvate dioxygenase: N288_11535.
  Homogentisate => 4-Maleylacetoacetate. Homogentisate + Oxygen <=> 4-Maleylacetoacetate (R02519, EC 1.13.11.5). Catalysed by homogentisate 1,2-dioxygenase: N288_11555.
  Tyramine => 4-Hydroxyphenylacetaldehyde. Tyramine + H2O + Oxygen <=> 4-Hydroxyphenylacetaldehyde + Ammonia + Hydrogen peroxide (R02382, EC 1.4.3.4). Catalysed by monoamine oxidase: N288_11915.
  4-Hydroxyphenylacetate => 3,4-Dihydroxyphenylacetate. 4-Hydroxyphenylacetate + Oxygen + NADH + H+ <=> 3,4-Dihydroxyphenylacetate + NAD+ + H2O (R02698, EC 1.14.14.9). Catalysed by 4-hydroxyphenylacetate 3-monooxygenase: N288_24560.
  4-Hydroxyphenylacetaldehyde => 4-Hydroxyphenylethanol. 4-Hydroxyphenylethanol + NAD+ <=> 4-Hydroxyphenylacetaldehyde + NADH + H+ (R04304, EC 1.1.1.90). Catalysed by aryl-alcohol dehydrogenase: N288_02325.
  L-Tyrosine <=> 3-(4-Hydroxyphenyl)pyruvate. L-Tyrosine + H2O + NAD+ <=> 3-(4-Hydroxyphenyl)pyruvate + Ammonia + NADH + H+ (R09830, EC 1.4.1.20). Catalysed by phenylalanine dehydrogenase: N288_11510.
  Dopamine => 3,4-Dihydroxyphenylacetaldehyde. Dopamine + H2O + Oxygen <=> 3,4-Dihydroxyphenylacetaldehyde + Ammonia + Hydrogen peroxide (R04300, EC 1.4.3.4). Catalysed by monoamine oxidase: N288_11915.
  3-Methoxytyramine => 3-Methoxy-4-hydroxyphenylacetaldehyde. 3-Methoxytyramine + H2O + Oxygen <=> 3-Methoxy-4-hydroxyphenylacetaldehyde + Hydrogen peroxide + Ammonia (R04890, EC 1.4.3.4). Catalysed by monoamine oxidase: N288_11915.
  L-Noradrenaline => 3,4-Dihydroxymandelaldehyde. L-Noradrenaline + H2O + Oxygen <=> 3,4-Dihydroxymandelaldehyde + Ammonia + Hydrogen peroxide (R02532, EC 1.4.3.4). Catalysed by monoamine oxidase: N288_11915.
  L-Normetanephrine => 3-Methoxy-4-hydroxyphenylglycolaldehyde. L-Normetanephrine + H2O + Oxygen <=> 3-Methoxy-4-hydroxyphenylglycolaldehyde + Ammonia + Hydrogen peroxide (R04893, EC 1.4.3.4). Catalysed by monoamine oxidase: N288_11915.
  L-Adrenaline => 3,4-Dihydroxymandelaldehyde. L-Adrenaline + H2O + Oxygen <=> 3,4-Dihydroxymandelaldehyde + Methylamine + Hydrogen peroxide (R02919, EC 1.4.3.4). Catalysed by monoamine oxidase: N288_11915.
  L-Metanephrine => 3-Methoxy-4-hydroxyphenylglycolaldehyde. L-Metanephrine + H2O + Oxygen <=> 3-Methoxy-4-hydroxyphenylglycolaldehyde + Hydrogen peroxide + Methylamine (R04894, EC 1.4.3.4). Catalysed by monoamine oxidase: N288_11915.
  3-Hydroxyphenylacetate => 3,4-Dihydroxyphenylacetate. 3-Hydroxyphenylacetate + Oxygen + NADH + H+ <=> 3,4-Dihydroxyphenylacetate + NAD+ + H2O (R03299, EC 1.14.14.9). Catalysed by 4-hydroxyphenylacetate 3-monooxygenase: N288_24560.
  3,4-Dihydroxyphenylethyleneglycol <=> 3,4-Dihydroxymandelaldehyde. 3,4-Dihydroxyphenylethyleneglycol + NAD+ <=> 3,4-Dihydroxymandelaldehyde + NADH + H+ (R04880, EC 1.1.1.1). Catalysed by S-(hydroxymethyl)glutathione dehydrogenase / alcohol dehydrogenase: N288_03165, N288_24615.

Name of this pathway: Tyrosine metabolism - Bacillus infantis
KEGG pathway bif00350
Class: Metabolism > Amino acid metabolism
